# Phenylpropanoid biosynthesis - Quercus suber (cork oak)
KEGG pathway qsu00940
Organism: Quercus suber (cork oak) (Eukaryotes > Plants > Eudicots > Beech family)
The steps and any description are KEGG's general ones. This genome's genes are matched to them by orthology.
Class: Metabolism > Biosynthesis of other secondary metabolites

Phenylpropanoids are a group of plant secondary metabolites derived from phenylalanine and having a wide variety of functions both as structural and signaling molecules. Phenylalanine is first converted to cinnamic acid by deamination. It is followed by hydroxylation and frequent methylation to generate coumaric acid and other acids with a phenylpropane (C6-C3) unit. Reduction of the CoA-activated carboxyl groups of these acids results in the corresponding aldehydes and alcohols. The alcohols are called monolignols, the starting compounds for biosynthesis of lignin.

## Monolignol biosynthesis, phenylalanine/tyrosine => monolignol (module M00039, complete in this genome)
1) L-Phenylalanine => trans-Cinnamate. L-Phenylalanine <=> trans-Cinnamate + Ammonia (R00697, EC 4.3.1.24). Catalysed by phenylalanine ammonia-lyase: 112023493, 112025299, 112009271.
2) trans-Cinnamate => 4-Coumarate. trans-Cinnamate + [Reduced NADPH---hemoprotein reductase] + Oxygen <=> 4-Coumarate + [Oxidized NADPH---hemoprotein reductase] + H2O (R02253, EC 1.14.14.91). Catalysed by trans-cinnamate 4-monooxygenase: 112039883, 112005113, 112004043, 111996133.
3) New starting compound: L-Tyrosine => 4-Coumarate. Reaction R00737. No gene is listed for this step.
4) 4-Coumarate => p-Coumaroyl-CoA. ATP + 4-Coumarate + CoA <=> AMP + Diphosphate + p-Coumaroyl-CoA (R01616, EC 6.2.1.12). Catalysed by 4-coumarate--CoA ligase: 111992510, 112026275, 112023411, 112025709, 111992978, 112001847, 112038127, 112037357, 111985899, 111992511.
5) p-Coumaroyl-CoA => 4-Hydroxycinnamyl aldehyde. 4-Hydroxycinnamyl aldehyde + CoA + NADP+ <=> p-Coumaroyl-CoA + NADPH + H+ (R01615, EC 1.2.1.44). Catalysed by cinnamoyl-CoA reductase: 112009904.
6) 4-Hydroxycinnamyl aldehyde => 4-Coumaryl alcohol. 4-Hydroxycinnamyl aldehyde + NADPH + H+ <=> 4-Coumaryl alcohol + NADP+ (R07437, EC 1.1.1.195). Catalysed by cinnamyl-alcohol dehydrogenase: 111984706, 111984723, 111999988, 112024555, 112030208, 112030209, 112034240, 112035939, 112030041; cinnamyl-alcohol dehydrogenase: 111984226.
7) From the product of step 4: p-Coumaroyl-CoA => 4-Coumaroylshikimate. p-Coumaroyl-CoA + Shikimate <=> CoA + 4-Coumaroylshikimate (R02416, EC 2.3.1.133). Catalysed by shikimate O-hydroxycinnamoyltransferase: 112033159, 112033417, 112034716, 112030427, 112024953, 112027202, 112027207, 112038476, 112032945, 112034195, 112034204, 112035317, 112035320, 112035321, 112035322, 112035323, 112035326, 112035331, 112035332, 111995060, 111998890, 111998891, 112003335, 111990517, 112003563, 112015385, 112003707, 112015570, 111983985, 112008919, 112010639, 111990947, 112001123, 112003976, 112003994, 112011965, 112015231, 112004056, 112004177, 112017737, 112020154, 111994477, 111992278, 112003589.
8) 4-Coumaroylshikimate => 5-O-Caffeoylshikimic acid. 4-Coumaroylshikimate + [Reduced NADPH---hemoprotein reductase] + Oxygen <=> 5-O-Caffeoylshikimic acid + [Oxidized NADPH---hemoprotein reductase] + H2O (R06582, EC 1.14.14.96). Catalysed by 5-O-(4-coumaroyl)-D-quinate 3'-monooxygenase: 112007479, 112007503.
9) 5-O-Caffeoylshikimic acid => Caffeoyl-CoA. 5-O-Caffeoylshikimic acid + CoA <=> Caffeoyl-CoA + Shikimate (R07433, EC 2.3.1.133). Catalysed by shikimate O-hydroxycinnamoyltransferase: 112033159, 112033417, 112034716, 112030427, 112024953, 112027202, 112027207, 112038476, 112032945, 112034195, 112034204, 112035317, 112035320, 112035321, 112035322, 112035323, 112035326, 112035331, 112035332, 111995060, 111998890, 111998891, 112003335, 111990517, 112003563, 112015385, 112003707, 112015570, 111983985, 112008919, 112010639, 111990947, 112001123, 112003976, 112003994, 112011965, 112015231, 112004056, 112004177, 112017737, 112020154, 111994477, 111992278, 112003589.
10) Caffeoyl-CoA => Feruloyl-CoA. S-Adenosyl-L-methionine + Caffeoyl-CoA <=> S-Adenosyl-L-homocysteine + Feruloyl-CoA (R01942, EC 2.1.1.104). Catalysed by caffeoyl-CoA O-methyltransferase: 111992262, 111988801, 112010772, 112010777, 112010778, 112010783.
11) Feruloyl-CoA => Coniferyl aldehyde. Coniferyl aldehyde + CoA + NADP+ <=> Feruloyl-CoA + NADPH + H+ (R02193, EC 1.2.1.44). Catalysed by cinnamoyl-CoA reductase: 112009904.
12) Coniferyl aldehyde => Coniferyl alcohol. Coniferyl alcohol + NADP+ <=> Coniferyl aldehyde + NADPH + H+ (R02593, EC 1.1.1.195). Catalysed by cinnamyl-alcohol dehydrogenase: 111984706, 111984723, 111999988, 112024555, 112030208, 112030209, 112034240, 112035939, 112030041; cinnamyl-alcohol dehydrogenase: 111984226.
13) From the product of step 11: Coniferyl aldehyde => 5-Hydroxyconiferaldehyde. Coniferyl aldehyde + NADPH + H+ + Oxygen <=> 5-Hydroxyconiferaldehyde + NADP+ + H2O (R06572, EC 1.14.13.-). Catalysed by ferulate-5-hydroxylase: 111995634, 112033590, 112001027, 112001028, 112001029.
14) 5-Hydroxyconiferaldehyde => Sinapoyl aldehyde. 5-Hydroxyconiferaldehyde + S-Adenosyl-L-methionine <=> Sinapoyl aldehyde + S-Adenosyl-L-homocysteine (R06576, EC 2.1.1.68). Catalysed by caffeic acid 3-O-methyltransferase / acetylserotonin O-methyltransferase / flavone 3'-O-methyltransferase: 112039311, 112024712, 111984638, 111986891, 111998091, 112008529, 112008534, 112008542, 112008545, 111992038, 112003971, 112010443, 111999738, 112008718, 112008537, 112034364.
15) Sinapoyl aldehyde => Sinapyl alcohol. Sinapyl alcohol + NADP+ <=> Sinapoyl aldehyde + NADPH + H+ (R03918, EC 1.1.1.195). Catalysed by cinnamyl-alcohol dehydrogenase: 111984706, 111984723, 111999988, 112024555, 112030208, 112030209, 112034240, 112035939, 112030041; cinnamyl-alcohol dehydrogenase: 111984226.

## Further reactions
* trans-Cinnamate => Cinnamoyl-CoA. ATP + trans-Cinnamate + CoA <=> AMP + Diphosphate + Cinnamoyl-CoA (R02255, EC 6.2.1.12). Catalysed by 4-coumarate--CoA ligase: 111992510, 112026275, 112023411, 112025709, 111992978, 112001847, 112038127, 112037357, 111985899, 111992511.
* Cinnamoyl-CoA => Cinnamaldehyde. Cinnamaldehyde + CoA + NADP+ <=> Cinnamoyl-CoA + NADPH + H+ (R02506, EC 1.2.1.44). Catalysed by cinnamoyl-CoA reductase: 112009904.
* Cinnamoyl-CoA => p-Coumaroyl-CoA. Cinnamoyl-CoA + [Reduced NADPH---hemoprotein reductase] + Oxygen <=> p-Coumaroyl-CoA + [Oxidized NADPH---hemoprotein reductase] + H2O (R08815, EC 1.14.14.91). Catalysed by trans-cinnamate 4-monooxygenase: 112039883, 112005113, 112004043, 111996133.
* p-Coumaroyl-CoA => p-Coumaroyl quinic acid. p-Coumaroyl-CoA + Quinate <=> CoA + p-Coumaroyl quinic acid (R07432, EC 2.3.1.133). Catalysed by shikimate O-hydroxycinnamoyltransferase: 112033159, 112033417, 112034716, 112030427, 112024953, 112027202, 112027207, 112038476, 112032945, 112034195, 112034204, 112035317, 112035320, 112035321, 112035322, 112035323, 112035326, 112035331, 112035332, 111995060, 111998890, 111998891, 112003335, 111990517, 112003563, 112015385, 112003707, 112015570, 111983985, 112008919, 112010639, 111990947, 112001123, 112003976, 112003994, 112011965, 112015231, 112004056, 112004177, 112017737, 112020154, 111994477, 111992278, 112003589.
* p-Coumaroyl quinic acid => Chlorogenate. p-Coumaroyl quinic acid + [Reduced NADPH---hemoprotein reductase] + Oxygen <=> Chlorogenate + [Oxidized NADPH---hemoprotein reductase] + H2O (R04342, EC 1.14.14.96). Catalysed by 5-O-(4-coumaroyl)-D-quinate 3'-monooxygenase: 112007479, 112007503.
* Chlorogenate => Caffeoyl-CoA. Caffeoyl-CoA + Quinate <=> CoA + Chlorogenate (R01945, EC 2.3.1.133). Catalysed by shikimate O-hydroxycinnamoyltransferase: 112033159, 112033417, 112034716, 112030427, 112024953, 112027202, 112027207, 112038476, 112032945, 112034195, 112034204, 112035317, 112035320, 112035321, 112035322, 112035323, 112035326, 112035331, 112035332, 111995060, 111998890, 111998891, 112003335, 111990517, 112003563, 112015385, 112003707, 112015570, 111983985, 112008919, 112010639, 111990947, 112001123, 112003976, 112003994, 112011965, 112015231, 112004056, 112004177, 112017737, 112020154, 111994477, 111992278, 112003589.
* Caffeoyl-CoA => Caffeic aldehyde. Caffeic aldehyde + CoA + NADP+ <=> Caffeoyl-CoA + NADPH + H+ (R01941, EC 1.2.1.44). Catalysed by cinnamoyl-CoA reductase: 112009904.
* Caffeic aldehyde => Caffeyl alcohol. Caffeic aldehyde + NADPH + H+ <=> Caffeyl alcohol + NADP+ (R06571, EC 1.1.1.195). Catalysed by cinnamyl-alcohol dehydrogenase: 111984706, 111984723, 111999988, 112024555, 112030208, 112030209, 112034240, 112035939, 112030041.
* Caffeyl alcohol => Coniferyl alcohol. Caffeyl alcohol + S-Adenosyl-L-methionine <=> Coniferyl alcohol + S-Adenosyl-L-homocysteine (R06575, EC 2.1.1.68). Catalysed by caffeic acid 3-O-methyltransferase / acetylserotonin O-methyltransferase / flavone 3'-O-methyltransferase: 112039311, 112024712, 111984638, 111986891, 111998091, 112008529, 112008534, 112008542, 112008545, 111992038, 112003971, 112010443, 111999738, 112008718, 112008537, 112034364.
* Coniferyl alcohol => Coniferin. UDP-glucose + Coniferyl alcohol <=> UDP + Coniferin (R02594, EC 2.4.1.111). Catalysed by coniferyl-alcohol glucosyltransferase: 112014210, 111993661, 112031666, 112040204, 112039152, 112003404, 112008282, 112014203.
* Coniferyl alcohol <=> Guaiacyl lignin (R02596, EC 1.11.1.7). Catalysed by peroxidase: 112013118, 112003176, 112003177, 112004207, 112004495, 112006363, 112006365, 112006366, 111988439, 111988445, 111989638, 112009974, 111999481, 112019242, 112019251, 112028439, 111984930, 112009237, 112009239, 112009242, 112010071, 112012654, 112026224, 112034026, 112034027, 112036321, 112036324, 112036341, 111995864, 111999992, 112006708, 112028558, 111996074, 111996084, 112015139, 112034141, 112035271, 112004936, 111989005, 111987533, 111993150, 111993151, 111993153, 111992306, 112020186, 112034155, 112034157, 111996387, 111996854, 111999598, 111999599, 112004009, 112004556, 112005029, 112005031, 112005032, 112005041, 112005044, 112005045, 111987354, 111988504, 112012719, 112013704, 112014301, 112015256, 111994310, 111994312, 111994316, 112028705, 112028717, 112028719, 112028720, 112030894, 112007502, 112008174, 111987266, 112000103, 111993027, 112018096, 112018106, 112036569, 112036570, 112036571, 111989238, 111985946, 111985947, 111985948, 111985952, 111992722, 111996703, 111996725, 112008390, 112010551, 111997070, 111997071, 111997072, 111997082, 111997098, 112008407, 112008408, 112008410, 112008413, 112008415, 112008717, 112030480, 112038358, 112039489, 112039504, 112005596, 112022987, 112023892, 111983132, 112028402, 111995971, 111998161, 111999670, 112033374, 112033375, 112034533, 112035655, 112040194, 112040196, 112040199, 112024606, 112024642, 112024643, 112024648, 112024650, 112027634, 112039193, 112038814, 112038820, 112041085, 112041086, 112041097, 112041098, 112033294, 112028146, 112030352, 112037110, 112014239, 111985108, 112039497; peroxiredoxin 6: 111986967.
* Coniferyl alcohol => 5-Hydroxyconiferyl alcohol. Coniferyl alcohol + NADPH + H+ + Oxygen <=> 5-Hydroxyconiferyl alcohol + NADP+ + H2O (R06573, EC 1.14.13.-). Catalysed by ferulate-5-hydroxylase: 111995634, 112033590, 112001027, 112001028, 112001029.
* 5-Hydroxyconiferyl alcohol => Sinapyl alcohol. 5-Hydroxyconiferyl alcohol + S-Adenosyl-L-methionine <=> Sinapyl alcohol + S-Adenosyl-L-homocysteine (R06577, EC 2.1.1.68). Catalysed by caffeic acid 3-O-methyltransferase / acetylserotonin O-methyltransferase / flavone 3'-O-methyltransferase: 112039311, 112024712, 111984638, 111986891, 111998091, 112008529, 112008534, 112008542, 112008545, 111992038, 112003971, 112010443, 111999738, 112008718, 112008537, 112034364.
* Sinapyl alcohol => Syringin. UDP-glucose + Sinapyl alcohol <=> UDP + Syringin (R03605, EC 2.4.1.111). Catalysed by coniferyl-alcohol glucosyltransferase: 112014210, 111993661, 112031666, 112040204, 112039152, 112003404, 112008282, 112014203.
* Sinapyl alcohol <=> Syringyl lignin (R03919, EC 1.11.1.7). Catalysed by peroxidase: 112013118, 112003176, 112003177, 112004207, 112004495, 112006363, 112006365, 112006366, 111988439, 111988445, 111989638, 112009974, 111999481, 112019242, 112019251, 112028439, 111984930, 112009237, 112009239, 112009242, 112010071, 112012654, 112026224, 112034026, 112034027, 112036321, 112036324, 112036341, 111995864, 111999992, 112006708, 112028558, 111996074, 111996084, 112015139, 112034141, 112035271, 112004936, 111989005, 111987533, 111993150, 111993151, 111993153, 111992306, 112020186, 112034155, 112034157, 111996387, 111996854, 111999598, 111999599, 112004009, 112004556, 112005029, 112005031, 112005032, 112005041, 112005044, 112005045, 111987354, 111988504, 112012719, 112013704, 112014301, 112015256, 111994310, 111994312, 111994316, 112028705, 112028717, 112028719, 112028720, 112030894, 112007502, 112008174, 111987266, 112000103, 111993027, 112018096, 112018106, 112036569, 112036570, 112036571, 111989238, 111985946, 111985947, 111985948, 111985952, 111992722, 111996703, 111996725, 112008390, 112010551, 111997070, 111997071, 111997072, 111997082, 111997098, 112008407, 112008408, 112008410, 112008413, 112008415, 112008717, 112030480, 112038358, 112039489, 112039504, 112005596, 112022987, 112023892, 111983132, 112028402, 111995971, 111998161, 111999670, 112033374, 112033375, 112034533, 112035655, 112040194, 112040196, 112040199, 112024606, 112024642, 112024643, 112024648, 112024650, 112027634, 112039193, 112038814, 112038820, 112041085, 112041086, 112041097, 112041098, 112033294, 112028146, 112030352, 112037110, 112014239, 111985108, 112039497; peroxiredoxin 6: 111986967.
* 5-Hydroxyconiferyl alcohol <=> 5-Hydroxy-guaiacyl lignin (R07443, EC 1.11.1.7). Catalysed by peroxidase: 112013118, 112003176, 112003177, 112004207, 112004495, 112006363, 112006365, 112006366, 111988439, 111988445, 111989638, 112009974, 111999481, 112019242, 112019251, 112028439, 111984930, 112009237, 112009239, 112009242, 112010071, 112012654, 112026224, 112034026, 112034027, 112036321, 112036324, 112036341, 111995864, 111999992, 112006708, 112028558, 111996074, 111996084, 112015139, 112034141, 112035271, 112004936, 111989005, 111987533, 111993150, 111993151, 111993153, 111992306, 112020186, 112034155, 112034157, 111996387, 111996854, 111999598, 111999599, 112004009, 112004556, 112005029, 112005031, 112005032, 112005041, 112005044, 112005045, 111987354, 111988504, 112012719, 112013704, 112014301, 112015256, 111994310, 111994312, 111994316, 112028705, 112028717, 112028719, 112028720, 112030894, 112007502, 112008174, 111987266, 112000103, 111993027, 112018096, 112018106, 112036569, 112036570, 112036571, 111989238, 111985946, 111985947, 111985948, 111985952, 111992722, 111996703, 111996725, 112008390, 112010551, 111997070, 111997071, 111997072, 111997082, 111997098, 112008407, 112008408, 112008410, 112008413, 112008415, 112008717, 112030480, 112038358, 112039489, 112039504, 112005596, 112022987, 112023892, 111983132, 112028402, 111995971, 111998161, 111999670, 112033374, 112033375, 112034533, 112035655, 112040194, 112040196, 112040199, 112024606, 112024642, 112024643, 112024648, 112024650, 112027634, 112039193, 112038814, 112038820, 112041085, 112041086, 112041097, 112041098, 112033294, 112028146, 112030352, 112037110, 112014239, 111985108, 112039497; peroxiredoxin 6: 111986967.
* Caffeic aldehyde => Coniferyl aldehyde. Caffeic aldehyde + S-Adenosyl-L-methionine <=> Coniferyl aldehyde + S-Adenosyl-L-homocysteine (R06574, EC 2.1.1.68). Catalysed by caffeic acid 3-O-methyltransferase / acetylserotonin O-methyltransferase / flavone 3'-O-methyltransferase: 112039311, 112024712, 111984638, 111986891, 111998091, 112008529, 112008534, 112008542, 112008545, 111992038, 112003971, 112010443, 111999738, 112008718, 112008537, 112034364.
* Coniferyl aldehyde => Ferulate. Coniferyl aldehyde + H2O + NAD+ <=> Ferulate + NADH + H+ (R05700, EC 1.2.1.68). Catalysed by coniferyl-aldehyde dehydrogenase: 112017351, 112030189, 112030192, 112030193, 112030201, 112030202, 112025933.
* Ferulate => Feruloyl-CoA. ATP + Ferulate + CoA <=> AMP + Diphosphate + Feruloyl-CoA (R02194, EC 6.2.1.12). Catalysed by 4-coumarate--CoA ligase: 111992510, 112026275, 112023411, 112025709, 111992978, 112001847, 112038127, 112037357, 111985899, 111992511.
* 5-Hydroxyferuloyl-CoA => 5-Hydroxyconiferaldehyde. 5-Hydroxyferuloyl-CoA + NADPH + H+ <=> 5-Hydroxyconiferaldehyde + CoA + NADP+ (R06569, EC 1.2.1.44). Catalysed by cinnamoyl-CoA reductase: 112009904.
* 5-Hydroxyconiferaldehyde => 5-Hydroxyconiferyl alcohol. 5-Hydroxyconiferaldehyde + NADPH + H+ <=> 5-Hydroxyconiferyl alcohol + NADP+ (R06570, EC 1.1.1.195). Catalysed by cinnamyl-alcohol dehydrogenase: 111984706, 111984723, 111999988, 112024555, 112030208, 112030209, 112034240, 112035939, 112030041; cinnamyl-alcohol dehydrogenase: 111984226.
* 5-Hydroxyferuloyl-CoA => Sinapoyl-CoA. 5-Hydroxyferuloyl-CoA + S-Adenosyl-L-methionine <=> Sinapoyl-CoA + S-Adenosyl-L-homocysteine (R06578, EC 2.1.1.104). Catalysed by caffeoyl-CoA O-methyltransferase: 111992262, 111988801, 112010772, 112010777, 112010778, 112010783.
* Sinapoyl-CoA => Sinapoyl aldehyde. Sinapoyl aldehyde + CoA + NADP+ <=> Sinapoyl-CoA + NADPH + H+ (R02220, EC 1.2.1.44). Catalysed by cinnamoyl-CoA reductase: 112009904.
* Sinapoyl aldehyde => Sinapate. Sinapoyl aldehyde + NAD+ + H2O <=> Sinapate + NADH + H+ (R07441, EC 1.2.1.68). Catalysed by coniferyl-aldehyde dehydrogenase: 112017351, 112030189, 112030192, 112030193, 112030201, 112030202, 112025933.
* Sinapate => Sinapoyl-CoA. ATP + Sinapate + CoA <=> AMP + Diphosphate + Sinapoyl-CoA (R02221, EC 6.2.1.12). Catalysed by 4-coumarate--CoA ligase: 111992510, 112026275, 112023411, 112025709, 111992978, 112001847, 112038127, 112037357, 111985899, 111992511.
* Sinapoyl aldehyde => Sinapate. Sinapoyl aldehyde + NADP+ + H2O <=> Sinapate + NADPH + H+ (R07442, EC 1.2.1.68). Catalysed by coniferyl-aldehyde dehydrogenase: 112017351, 112030189, 112030192, 112030193, 112030201, 112030202, 112025933.
* Ferulate => 5-Hydroxyferulic acid. Ferulate + NADPH + H+ + Oxygen <=> 5-Hydroxyferulic acid + NADP+ + H2O (R07440, EC 1.14.13.-). Catalysed by ferulate-5-hydroxylase: 111995634, 112033590, 112001027, 112001028, 112001029.
* 5-Hydroxyferulic acid => Sinapate. S-Adenosyl-L-methionine + 5-Hydroxyferulic acid <=> S-Adenosyl-L-homocysteine + Sinapate (R02379, EC 2.1.1.68). Catalysed by caffeic acid 3-O-methyltransferase / acetylserotonin O-methyltransferase / flavone 3'-O-methyltransferase: 112039311, 112024712, 111984638, 111986891, 111998091, 112008529, 112008534, 112008542, 112008545, 111992038, 112003971, 112010443, 111999738, 112008718, 112008537, 112034364.
* 5-Hydroxyferulic acid => 5-Hydroxyferuloyl-CoA. 5-Hydroxyferulic acid + CoA + ATP <=> 5-Hydroxyferuloyl-CoA + AMP + Diphosphate (R06583, EC 6.2.1.12). Catalysed by 4-coumarate--CoA ligase: 111992510, 112026275, 112023411, 112025709, 111992978, 112001847, 112038127, 112037357, 111985899, 111992511.
* Coniferyl aldehyde => Ferulate. Coniferyl aldehyde + H2O + NADP+ <=> Ferulate + NADPH + H+ (R05701, EC 1.2.1.68). Catalysed by coniferyl-aldehyde dehydrogenase: 112017351, 112030189, 112030192, 112030193, 112030201, 112030202, 112025933.
* Caffeate => Caffeoyl-CoA. ATP + Caffeate + CoA <=> AMP + Diphosphate + Caffeoyl-CoA (R01943, EC 6.2.1.12). Catalysed by 4-coumarate--CoA ligase: 111992510, 112026275, 112023411, 112025709, 111992978, 112001847, 112038127, 112037357, 111985899, 111992511.
* Caffeate => Ferulate. S-Adenosyl-L-methionine + Caffeate <=> S-Adenosyl-L-homocysteine + Ferulate (R03366, EC 2.1.1.68). Catalysed by caffeic acid 3-O-methyltransferase / acetylserotonin O-methyltransferase / flavone 3'-O-methyltransferase: 112039311, 112024712, 111984638, 111986891, 111998091, 112008529, 112008534, 112008542, 112008545, 111992038, 112003971, 112010443, 111999738, 112008718, 112008537, 112034364.
* 4-Coumaryl alcohol => 4-Hydroxycinnamyl alcohol 4-D-glucoside. UDP-glucose + 4-Coumaryl alcohol <=> UDP + 4-Hydroxycinnamyl alcohol 4-D-glucoside (R04005, EC 2.4.1.111). Catalysed by coniferyl-alcohol glucosyltransferase: 112014210, 111993661, 112031666, 112040204, 112039152, 112003404, 112008282, 112014203.
* 4-Coumaryl alcohol <=> p-Hydroxyphenyl lignin (R04007, EC 1.11.1.7). Catalysed by peroxidase: 112013118, 112003176, 112003177, 112004207, 112004495, 112006363, 112006365, 112006366, 111988439, 111988445, 111989638, 112009974, 111999481, 112019242, 112019251, 112028439, 111984930, 112009237, 112009239, 112009242, 112010071, 112012654, 112026224, 112034026, 112034027, 112036321, 112036324, 112036341, 111995864, 111999992, 112006708, 112028558, 111996074, 111996084, 112015139, 112034141, 112035271, 112004936, 111989005, 111987533, 111993150, 111993151, 111993153, 111992306, 112020186, 112034155, 112034157, 111996387, 111996854, 111999598, 111999599, 112004009, 112004556, 112005029, 112005031, 112005032, 112005041, 112005044, 112005045, 111987354, 111988504, 112012719, 112013704, 112014301, 112015256, 111994310, 111994312, 111994316, 112028705, 112028717, 112028719, 112028720, 112030894, 112007502, 112008174, 111987266, 112000103, 111993027, 112018096, 112018106, 112036569, 112036570, 112036571, 111989238, 111985946, 111985947, 111985948, 111985952, 111992722, 111996703, 111996725, 112008390, 112010551, 111997070, 111997071, 111997072, 111997082, 111997098, 112008407, 112008408, 112008410, 112008413, 112008415, 112008717, 112030480, 112038358, 112039489, 112039504, 112005596, 112022987, 112023892, 111983132, 112028402, 111995971, 111998161, 111999670, 112033374, 112033375, 112034533, 112035655, 112040194, 112040196, 112040199, 112024606, 112024642, 112024643, 112024648, 112024650, 112027634, 112039193, 112038814, 112038820, 112041085, 112041086, 112041097, 112041098, 112033294, 112028146, 112030352, 112037110, 112014239, 111985108, 112039497; peroxiredoxin 6: 111986967.
* 5-O-Caffeoylshikimic acid => Caffeate. 5-O-Caffeoylshikimic acid + H2O <=> Caffeate + Shikimate (R10701, EC 3.1.1.-). Catalysed by caffeoylshikimate esterase: 112006568, 112015836, 112012882, 112013058, 112025623, 112027307.

## Modules complete in this genome
* Flavanone biosynthesis, phenylalanine => naringenin (M00137)
* Monolignol biosynthesis, phenylalanine/tyrosine => monolignol (M00039)
